Nicotine addiction - Hipposideros armiger (great roundleaf bat)
KEGG pathway hai05033
Organism: Hipposideros armiger (great roundleaf bat) (Eukaryotes > Animals > Mammals > Chiroptera)
Projected from a reference pathway through KEGG orthologs, so not all of it need apply to this organism.
Class: Human Diseases > Substance dependence

Interactions and regulation (reference wiring, genes placed by orthology)
* Key: -> activation, -| inhibition, => induced expression, =| repressed expression, --- binding, -+- dissociation, ..> indirect effect, -/- lost interaction, ... state change.
* Acetylcholine -> CHRNA6
* Nicotine --- CHRNA6
* 4-Aminobutanoate -> GABRA5 group (GABRA5, GABRA6, GABRA3, GABRA2, GABRA4, GABRB2, GABRB1, GABRB3, GABRG3, GABRG2, GABRG1, GABRD, GABRE, GABRQ, GABRP, GABRR3, GABRR1, 109375475 [GABRA], 109377229 [GABRP], 109389451 [GABRR])
* Acetylcholine -> CHRNA4/CHRNB2
* Nicotine --- CHRNA4/CHRNB2
* Acetylcholine -> 109372169 [CHRNA7]
* Nicotine -> 109372169 [CHRNA7]
* L-Glutamate -> GRIN1 group (GRIN1, GRIN2A, GRIN2B, GRIN2C, GRIN2D, GRIN3A, GRIN3B); GRIA1 group (GRIA1, GRIA2, GRIA3, GRIA4)

Genes
* CACNA1A (109394251): voltage-dependent P/Q-type calcium channel subunit alpha-1A isoform X1 [K04344]
* CHRNA4 (109380068): neuronal acetylcholine receptor subunit alpha-4 isoform X1 [K04806]
* CHRNA6 (109386255): nicotinic acetylcholine receptor alpha-6 [K04808]
* 109372169: nicotinic acetylcholine receptor alpha-7 [K04809]
* CHRNB2 (109393402): neuronal acetylcholine receptor subunit beta-2 [K04813]
* CACNA1B (109382541): voltage-dependent N-type calcium channel subunit alpha-1B [K04849]
* GABRA5 (109374350): gamma-aminobutyric acid receptor subunit alpha [K05175]
* 109375475: gamma-aminobutyric acid receptor subunit alpha [K05175]
* GABRA6 (109394209): gamma-aminobutyric acid receptor subunit alpha [K05175]
* GABRA3 (109394318): gamma-aminobutyric acid receptor subunit alpha [K05175]
* GABRA2 (109395050): gamma-aminobutyric acid receptor subunit alpha [K05175]
* GABRA4 (109395054): gamma-aminobutyric acid receptor subunit alpha [K05175]
* GABRB2 (109394217): gamma-aminobutyric acid receptor subunit beta [K05181]
* GABRB1 (109395052): gamma-aminobutyric acid receptor subunit beta [K05181]
* GABRB3 (109396145): gamma-aminobutyric acid receptor subunit beta [K05181]
* GABRD (109391153): gamma-aminobutyric acid receptor subunit delta [K05184]
* GABRE (109376303): gamma-aminobutyric acid receptor subunit epsilon [K05185]
* GABRG3 (109374352): gamma-aminobutyric acid receptor subunit gamma [K05186]
* GABRG2 (109375474): gamma-aminobutyric acid receptor subunit gamma [K05186]
* GABRG1 (109395049): gamma-aminobutyric acid receptor subunit gamma [K05186]
* 109377229: gamma-aminobutyric acid receptor subunit pi [K05189]
* GABRP (109379364): gamma-aminobutyric acid receptor subunit pi [K05189]
* GABRR3 (109373950): gamma-aminobutyric acid receptor subunit rho [K05190]
* 109389451: gamma-aminobutyric acid receptor subunit rho [K05190]
* GABRR1 (109389469): gamma-aminobutyric acid receptor subunit rho [K05190]
* GABRQ (109394322): gamma-aminobutyric acid receptor subunit theta [K05192]
* GRIA1 (109390802): glutamate receptor 1 isoform X1 [K05197]
* GRIA2 (109372942): glutamate receptor 2 isoform X1 [K05198]
* GRIA3 (109390887): glutamate receptor 3 isoform X1 [K05199]
* GRIA4 (109396577): glutamate receptor 4 isoform X1 [K05200]
* GRIN1 (109382502): glutamate receptor ionotropic, NMDA 1 [K05208]
* GRIN2A (109387184): glutamate receptor ionotropic, NMDA 2A [K05209]
* GRIN2B (109383120): glutamate receptor ionotropic, NMDA 2B [K05210]
* GRIN2C (109383627): glutamate receptor ionotropic, NMDA 2C [K05211]
* GRIN2D (109390975): glutamate receptor ionotropic, NMDA 2D [K05212]
* GRIN3A (109395037): glutamate receptor ionotropic, NMDA 3A [K05213]
* GRIN3B (109390640): glutamate receptor ionotropic, NMDA 3B isoform X1 [K05214]
* SLC17A6 (109377016): vesicular glutamate transporter 2 [K12302]
* SLC17A8 (109382331): vesicular glutamate transporter 3 [K12302]
* SLC17A7 (109391121): vesicular glutamate transporter 1 isoform X1 [K12302]
* SLC32A1 (109372140): solute carrier family 32 (vesicular inhibitory amino acid transporter) [K15015]
